L-isoleucine biosynthesis in Nocardioides mesophilus

Class: Amino-acid biosynthesis. Proteins placed by automatic annotation (unreviewed entries).

Sub-pathway: 2-oxobutanoate from L-threonine
Step 1 of 1: threonine ammonia-lyase (EC 4.3.1.19). Genes: H9L09_13850 (A0A7G9R7S0)
  L-threonine = 2-oxobutanoate + NH4(+) [RHEA:22108]

Sub-pathway: 2-oxobutanoate from pyruvate
Step 1 of 3: (R)-citramalate synthase (EC 2.3.3.21). Genes: H9L09_16390 (A0A7G9R8Z5)
  pyruvate + acetyl-CoA + H2O = (3R)-citramalate + CoA + H(+) [RHEA:19045]

Sub-pathway: L-isoleucine from 2-oxobutanoate
Step 1 of 4: acetolactate synthase (EC 2.2.1.6). Genes: H9L09_16320 (A0A7G9R8Y4), ilvN (H9L09_16325, A0A7G9R8Y5)
  2 pyruvate + H(+) = (2S)-2-acetolactate + CO2 [RHEA:25249]
Step 2 of 4: ketol-acid reductoisomerase (NADP(+)) (EC 1.1.1.86); ketol-acid reductoisomerase [NAD(P)(+)] (EC 1.1.1.383). Genes: ilvC (H9L09_16330, A0A7G9RHN1)
  (2R)-2,3-dihydroxy-3-methylbutanoate + NADP(+) = (2S)-2-acetolactate + NADPH + H(+) [RHEA:22068]
  (2R,3R)-2,3-dihydroxy-3-methylpentanoate + NADP(+) = (S)-2-ethyl-2-hydroxy-3-oxobutanoate + NADPH + H(+) [RHEA:13493]
Step 4 of 4: branched-chain-amino-acid transaminase (EC 2.6.1.42). Genes: H9L09_16375 (A0A7G9R8Z2)
  L-isoleucine + 2-oxoglutarate = (S)-3-methyl-2-oxopentanoate + L-glutamate [RHEA:24801]
  L-leucine + 2-oxoglutarate = 4-methyl-2-oxopentanoate + L-glutamate [RHEA:18321]
  L-valine + 2-oxoglutarate = 3-methyl-2-oxobutanoate + L-glutamate [RHEA:24813]
